A KEGG organism pathway
Organism: Lentisphaerota bacterium zth2 (Prokaryotes > Bacteria > Lentisphaerota > unclassified Lentisphaerota)
Derived from the reference map by orthology, which does not show that the pathway is active here.
Only part of this genome's gene assignments is listed here.

[Interactions and regulation (reference wiring, genes placed by orthology)]
- lpxA activates KDO2-lipid A.

[Genes]
- lpxA (JYG24_00940): UDP-N-acetylglucosamine acyltransferase [K00677; EC 2.3.1.129]
- lpxA (JYG24_07515): UDP-N-acetylglucosamine acyltransferase [K00677; EC 2.3.1.129]
- JYG24_04285: phospholipid carrier-dependent glycosyltransferase [K07264; EC 2.4.2.43]
- arnB (JYG24_08445): UDP-4-amino-4-deoxy-L-arabinose-oxoglutarate aminotransferase [K07806; EC 2.6.1.87]
- JYG24_08455: glycosyltransferase [K10012; EC 2.4.2.53]
- JYG24_08325: TolC family protein [K12340]

The pathway described above: Cationic antimicrobial peptide (CAMP) resistance - Lentisphaerota bacterium zth2
KEGG pathway lbv01503
Class: Human Diseases > Drug resistance: antimicrobial
